One subsystem of Pfuscoglaucum (Penicillium-GEMs), a genome-scale metabolic model of Penicillium fuscoglaucum: 3 reactions and 2 genes.
The model file names no subsystems; reactions are grouped by the subsystem or pathway that their identifiers have in BiGG, VMH, KEGG or MetaCyc, so a group may be only a fragment of its pathway.

reaction | equation | compartment | EC | gene rule | PMID
no name ENZRXN-23132 | 4,2'-dihydroxy-3,3'-dimethoxy-5'-(2''-carboxyvinyl)stilbene + oxygen → 5-formylferulate + vanillin | CCO-CYTOSOL | - | PfusFM041S027-1g05301 | -
no name ENZRXN-25058 | (-)-dehydrodiconiferyl acid aldehyde gem-diol + an electron-transfer quinone → H+ + an electron-transfer quinol + (-)-dehydrodiconiferyl acid carboxylate | CCO-CYTOSOL | - | PfusFM041S083-1g10408 | -
no name ENZRXN-24696 | (-)-dehydrodiconiferyl acid + an electron-transfer quinone → (-)-dehydrodiconiferyl acid aldehyde + an electron-transfer quinol | CCO-CYTOSOL | - | PfusFM041S083-1g10408 | -

Subsystem: (-)-dehydrodiconiferyl alcohol degradation